Organism: Methanobacterium formicicum. Proteins placed by automatic annotation (unreviewed entries).

Member: tRNA-guanine(15) transglycosylase (EC 2.4.2.48). Genes: tgtA (MB9_1232, A0A089ZHQ2)
  guanosine(15) in tRNA + 7-cyano-7-carbaguanine = 7-cyano-7-carbaguanosine(15) in tRNA + guanine [RHEA:43164]

Pathway: archaeosine-tRNA biosynthesis (trna modification) in Methanobacterium formicicum.
